vitamin E biosynthesis (tocotrienols)

Organism: Kalanchoe laxiflora
Source: KlaxifloraCyc enzyme list, placed on PMN pathways by enzyme name (computationally predicted pathway/genome database)

Identifier: PWY-7436
Synonyms: tocotrienol biosynthesis
Pathway class: Quinol and Quinone Biosynthesis; Vitamin Biosynthesis
Linked pathways: geranylgeranyl diphosphate -> geranylgeranyl diphosphate biosynthesis; homogentisate -> L-phenylalanine biosynthesis III (cytosolic, plants) -> 4-hydroxyphenylpyruvate biosynthesis
Evidence in the reference record: experimental
References: PMID 8827691, 23733887, 12897790, 8464850, 21223386, 22763462, 18810749, 17110122, 526275

Summary (from the reference record of this pathway):
The term vitamin E (tocochromenols) is a collective term for the eight forms of tocotrienols and tocopherols, each existing as α, β, γ, and δ species. Structurally tocotrienols and tocopherols differ only in the degree of unsaturation of their side-chain. The tocotrienol chain comprises three trans-double bonds, whereas the tocopherol chain is fully saturated. In addition, the α, β, γ, and δ species of both compound groups vary in the methylation pattern of the chromanol ring [PMID 12897790]. The tocotrienols are mostly found in monocots and a few dicots [PMID 17110122] whereas tocopherols are wider spread in the plant kingdom and dominate in the dicots [PMID 8827691]. Tocotrienols are known as potent antioxidant and because of that have been appreciated for their nutritive value in human food and animal fodder [PMID 8464850]. Moreover, health-promoting assets of tocotrienols such as anticancer properties [PMID 22095072] made this compound group commercially interesting as nutraceuticals. The biosynthetic pathway of tocotrienols (this pathway) only differs in one step from the biosynthesis of tocopherols (see vitamin E biosynthesis (tocopherols)). The first committed step of the pathway catalyzed by the homogentisate geranylgeranyl transferase (HGGT) is characterized by the high acceptance of geranylgeranyl diphosphate over the similar phytyl diphosphate which leads the way into tocopherol biosynthesis [PMID 12897790, 21223386]. All other enzymes after this step, i.e. tocopherol cyclases [PMID 18810749, 23733887] and tocopherol methyltransferases [PMID 22763462] can work with either one of the precursors and produce either tocotrienols, tocopherols or a mixture of both. This could also be demonstrated by introducing barley HGGT to species which do not produce tocotrienols, e.g. Arabidopsis, corn and tobacco. As a result of the transformation the transgenic plants produced predominantly tocotrienols and enhanced the overall production of vitamin E in those species [PMID 12897790, 21223386, 18810749, 526275].

Reaction steps:
1. geranylgeranyl diphosphate + homogentisate + H+ => diphosphate + 2-methyl-6-geranylgeranyl-1,4-benzoquinol + CO2 (EC 2.5.1.116; RXN-14929)
   no enzyme is linked to this step in the database
2. 2-methyl-6-geranylgeranyl-1,4-benzoquinol => δ-tocotrienol (EC 5.5.1.24; RXN-14921)
   enzyme: delta-tocotrienol cyclase, encoded by Kalax.0419s0004, Kalax.0419s0005, Kalax.0112s0028, Kalax.0112s0029, Kalax.0112s0030
3. S-adenosyl-L-methionine + δ-tocotrienol => S-adenosyl-L-homocysteine + β-tocotrienol + H+ (EC 2.1.1.95; RXN-14919)
   enzyme: delta-tocotrienol methyltransferase, encoded by Kalax.0075s0004, Kalax.1720s0001, Kalax.0959s0009, Kalax.0142s0017, Kalax.0349s0042, Kalax.0193s0068
4. S-adenosyl-L-methionine + 2-methyl-6-geranylgeranyl-1,4-benzoquinol => S-adenosyl-L-homocysteine + 2,3-dimethyl-6-geranylgeranyl-1,4-benzoquinol + H+ (EC 2.1.1.295; RXN-14917)
   enzyme: 2-methyl-6-geranylgeranyl-1,4-benzoquinol methyltransferase, encoded by Kalax.0547s0015, Kalax.0049s0070, Kalax.0084s0107, Kalax.0326s0029, Kalax.0153s0037, Kalax.0188s0005, Kalax.0200s0033
   follows step 1
5. 2,3-dimethyl-6-geranylgeranyl-1,4-benzoquinol => γ-tocotrienol (EC 5.5.1.24; RXN-14922)
   enzyme: gamma-tocotrienol cyclase, encoded by Kalax.0419s0004, Kalax.0419s0005, Kalax.0112s0028, Kalax.0112s0029, Kalax.0112s0030
6. S-adenosyl-L-methionine + γ-tocotrienol => S-adenosyl-L-homocysteine + α-tocotrienol + H+ (EC 2.1.1.95; RXN-14918)
   enzyme: gamma-tocotrienol methyltransferase, encoded by Kalax.0075s0004, Kalax.1720s0001, Kalax.0959s0009, Kalax.0142s0017, Kalax.0349s0042, Kalax.0193s0068

Genes (18): Kalax.0419s0004, Kalax.0419s0005, Kalax.0112s0028, Kalax.0112s0029, Kalax.0112s0030, Kalax.0075s0004, Kalax.1720s0001, Kalax.0959s0009, Kalax.0142s0017, Kalax.0349s0042, Kalax.0193s0068, Kalax.0547s0015, Kalax.0049s0070, Kalax.0084s0107, Kalax.0326s0029, Kalax.0153s0037, Kalax.0188s0005, Kalax.0200s0033
